# Galactose metabolism - Athalassotoga saccharophila
KEGG pathway asac00052
Organism: Athalassotoga saccharophila (Prokaryotes > Bacteria > Thermotogota > Athalassotoga)
Derived from the reference map by orthology, which does not show that the pathway is active here.
Class: Metabolism > Carbohydrate metabolism

[UDP-Gal biosynthesis, Gal => UDP-Gal (module M00554, complete in this genome)]
(1) alpha-D-Galactose => alpha-D-Galactose 1-phosphate. ATP + alpha-D-Galactose <=> ADP + alpha-D-Galactose 1-phosphate (R01092, EC 2.7.1.6). Catalysed by galactokinase: ATHSA_1656.
(2) alpha-D-Galactose 1-phosphate <=> UDP-alpha-D-galactose. UDP-glucose + alpha-D-Galactose 1-phosphate <=> D-Glucose 1-phosphate + UDP-alpha-D-galactose (R00955, EC 2.7.7.12). Catalysed by UDPglucose--hexose-1-phosphate uridylyltransferase: ATHSA_1044, ATHSA_1657.

[UDP-Galf biosynthesis, UDP-Glc => UDP-Galf (module M01004, complete in this genome)]
(1) UDP-glucose <=> UDP-alpha-D-galactose (R00291, EC 5.1.3.2). Catalysed by UDP-glucose 4-epimerase: ATHSA_1843.
(2) UDP-alpha-D-galactose <=> UDP-alpha-D-galactofuranose (R00505, EC 5.4.99.9). Catalysed by UDP-galactopyranose mutase: ATHSA_0380.

[Further reactions]
- D-Tagatose 6-phosphate <=> D-Tagatose 1,6-bisphosphate. D-Tagatose 6-phosphate + ATP <=> D-Tagatose 1,6-bisphosphate + ADP (R03236, EC 2.7.1.11). Catalysed by 6-phosphofructokinase 1: ATHSA_1850; 6-phosphofructokinase 2: ATHSA_0507; ATP-dependent phosphofructokinase / diphosphate-dependent phosphofructokinase: ATHSA_0737, ATHSA_1853.
- D-Tagatose 1,6-bisphosphate <=> Glycerone phosphate + D-Glyceraldehyde 3-phosphate (R01069, EC 4.1.2.40). Catalysed by tagatose 1,6-diphosphate aldolase: ATHSA_1099; D-tagatose-1,6-bisphosphate aldolase subunit GatZ/KbaZ: ATHSA_1090.
- D-Tagatose 6-phosphate <=> D-Tagatose 1,6-bisphosphate. CTP + D-Tagatose 6-phosphate <=> CDP + D-Tagatose 1,6-bisphosphate (R03237, EC 2.7.1.11). Catalysed by 6-phosphofructokinase 1: ATHSA_1850; 6-phosphofructokinase 2: ATHSA_0507.
- D-Tagatose 6-phosphate <=> D-Tagatose 1,6-bisphosphate. UTP + D-Tagatose 6-phosphate <=> UDP + D-Tagatose 1,6-bisphosphate (R03238, EC 2.7.1.11). Catalysed by 6-phosphofructokinase 1: ATHSA_1850; 6-phosphofructokinase 2: ATHSA_0507.
- D-Tagatose 6-phosphate <=> D-Tagatose 1,6-bisphosphate. ITP + D-Tagatose 6-phosphate <=> IDP + D-Tagatose 1,6-bisphosphate (R03239, EC 2.7.1.11). Catalysed by 6-phosphofructokinase 1: ATHSA_1850; 6-phosphofructokinase 2: ATHSA_0507.
- D-Galactose <=> D-Tagatose (R13545, EC 5.3.1.4). Catalysed by L-arabinose isomerase: ATHSA_1703.
- Lactose => alpha-D-Glucose + D-Galactose. Lactose + H2O <=> alpha-D-Glucose + D-Galactose (R01678, EC 3.2.1.23). Catalysed by beta-galactosidase: ATHSA_1659.
- alpha-D-Glucose <=> alpha-D-Glucose 6-phosphate. ATP + alpha-D-Glucose <=> ADP + alpha-D-Glucose 6-phosphate (R01786, EC 2.7.1.2). Catalysed by glucokinase: ATHSA_1348, ATHSA_1755.
- Galactan => D-Galactose. Galactan + H2O <=> D-Galactose + Galactan (R01105, EC 3.2.1.23). Catalysed by beta-galactosidase: ATHSA_1659.
- alpha-D-Galactosyl-(1->3)-1D-myo-inositol <=> D-Galactose + myo-Inositol. alpha-D-Galactosyl-(1->3)-1D-myo-inositol + H2O <=> myo-Inositol + D-Galactose (R01194, EC 3.2.1.22). Catalysed by alpha-galactosidase: ATHSA_0378, ATHSA_1091, ATHSA_1658.
- Raffinose => Sucrose. Raffinose + H2O <=> D-Galactose + Sucrose (R01103, EC 3.2.1.22). Catalysed by alpha-galactosidase: ATHSA_0378, ATHSA_1091, ATHSA_1658.
- Sucrose => D-Glucose + D-Fructose. Sucrose + H2O <=> D-Fructose + D-Glucose (R00801, EC 3.2.1.20). Catalysed by alpha-glucosidase: ATHSA_0882, ATHSA_1364, ATHSA_1426.
- Melibiose => D-Galactose + D-Glucose. Melibiose + H2O <=> D-Galactose + D-Glucose (R01101, EC 3.2.1.22). Catalysed by alpha-galactosidase: ATHSA_0378, ATHSA_1091, ATHSA_1658.
- Stachyose => D-Galactose + Raffinose. Stachyose + H2O <=> Raffinose + D-Galactose (R03634, EC 3.2.1.22). Catalysed by alpha-galactosidase: ATHSA_0378, ATHSA_1091, ATHSA_1658.
- D-Gal alpha 1->6D-Gal alpha 1->6D-Glucose => Melibiose + D-Galactose. D-Gal alpha 1->6D-Gal alpha 1->6D-Glucose + H2O <=> D-Galactose + Melibiose (R05549, EC 3.2.1.22). Catalysed by alpha-galactosidase: ATHSA_0378, ATHSA_1091, ATHSA_1658.
- D-Glucose 1-phosphate <=> alpha-D-Glucose 6-phosphate (R00959, EC 5.4.2.2). Catalysed by phosphoglucomutase: ATHSA_1495.
- 3-beta-D-Galactosyl-sn-glycerol <=> Glycerol + D-Galactose. 3-beta-D-Galactosyl-sn-glycerol + H2O <=> D-Galactose + Glycerol (R01104, EC 3.2.1.22). Catalysed by alpha-galactosidase: ATHSA_0378, ATHSA_1091, ATHSA_1658.
- Epimelibiose <=> D-Mannose + D-Galactose. Epimelibiose + H2O <=> D-Mannose + D-Galactose (R01329, EC 3.2.1.22). Catalysed by alpha-galactosidase: ATHSA_0378, ATHSA_1091, ATHSA_1658.
- Melibiitol <=> D-Sorbitol + D-Galactose. Melibiitol + H2O <=> D-Sorbitol + D-Galactose (R02926, EC 3.2.1.22). Catalysed by alpha-galactosidase: ATHSA_0378, ATHSA_1091, ATHSA_1658.

[Modules complete in this genome]
- UDP-Gal biosynthesis, Gal => UDP-Gal (M00554)
- UDP-Galf biosynthesis, UDP-Glc => UDP-Galf (M01004)
